# Redox homeostasis > ascorbate-based redox regulation > ascorbate metabolism > L-galactose biosynthesis pathway

Organism: Ceratophyllum demersum
Source: MapMan bin assignment (PLAZA 5.0)

Redox homeostasis > ascorbate-based redox regulation > ascorbate metabolism > L-galactose biosynthesis pathway > phosphomannose isomerase (PMI) (2):
CDE09G0363 CDE02G0451

Redox homeostasis > ascorbate-based redox regulation > ascorbate metabolism > L-galactose biosynthesis pathway > phosphomannomutase (PMM) (2):
CDE05G2621 CDE08G1212

Redox homeostasis > ascorbate-based redox regulation > ascorbate metabolism > L-galactose biosynthesis pathway > GDP-D-mannose pyrophosphorylase (VTC1) (2):
- CDE09G1411
- CDE03G0316

Redox homeostasis > ascorbate-based redox regulation > ascorbate metabolism > L-galactose biosynthesis pathway > GDP-D-mannose-epimerase (GME) (2):
- CDE04G2651
- CDE07G1835

Redox homeostasis > ascorbate-based redox regulation > ascorbate metabolism > L-galactose biosynthesis pathway > GDP-L-galactose phosphorylase (VTC2/5) (2):
CDE02G3881, CDE08G1602

Redox homeostasis > ascorbate-based redox regulation > ascorbate metabolism > L-galactose biosynthesis pathway > L-galactose-1-phosphate phosphatase (VTC4) (1):
CDE04G0895

Redox homeostasis > ascorbate-based redox regulation > ascorbate metabolism > L-galactose biosynthesis pathway > L-galactose dehydrogenase (GalDH) (1):
- CDE04G2170

Redox homeostasis > ascorbate-based redox regulation > ascorbate metabolism > L-galactose biosynthesis pathway > L-galactono-1,4-lactone dehydrogenase (GLDH) (1):
- CDE08G1189

Identifier: 10.5.6.1
Parent bin: Redox homeostasis > ascorbate-based redox regulation > ascorbate metabolism
Child terms with annotated genes: Redox homeostasis > ascorbate-based redox regulation > ascorbate metabolism > L-galactose biosynthesis pathway > phosphomannose isomerase (PMI) (2); Redox homeostasis > ascorbate-based redox regulation > ascorbate metabolism > L-galactose biosynthesis pathway > phosphomannomutase (PMM) (2); Redox homeostasis > ascorbate-based redox regulation > ascorbate metabolism > L-galactose biosynthesis pathway > GDP-D-mannose pyrophosphorylase (VTC1) (2); Redox homeostasis > ascorbate-based redox regulation > ascorbate metabolism > L-galactose biosynthesis pathway > GDP-D-mannose-epimerase (GME) (2); Redox homeostasis > ascorbate-based redox regulation > ascorbate metabolism > L-galactose biosynthesis pathway > GDP-L-galactose phosphorylase (VTC2/5) (2); Redox homeostasis > ascorbate-based redox regulation > ascorbate metabolism > L-galactose biosynthesis pathway > L-galactose-1-phosphate phosphatase (VTC4) (1); Redox homeostasis > ascorbate-based redox regulation > ascorbate metabolism > L-galactose biosynthesis pathway > L-galactose dehydrogenase (GalDH) (1); Redox homeostasis > ascorbate-based redox regulation > ascorbate metabolism > L-galactose biosynthesis pathway > L-galactono-1,4-lactone dehydrogenase (GLDH) (1)
